Target: Alx1
Organism: Mus musculus (translated from human by orthology)
Identifier: Q8C8B0
Protein name: ALX homeobox protein 1

Regulation collected from pathway and interaction resources:
Crebbp activates Alx1 [HPRD, Wang; PMID 12929931]
Pbx1 (Pre-B-cell leukemia transcription factor 1) induces transcription of Alx1 [Pavlidis2021; PMID 20627960]
Binding partners, no direction known: Alx4 [HINT, HPRD; PMID 9847249]; Ipo13 [HPRD, InnateDB, SPIKE; PMID 16189514]